Pathway: Non-homologous end-joining - Acinonyx jubatus (cheetah)
KEGG pathway aju03450
Organism: Acinonyx jubatus (cheetah) (Eukaryotes > Animals > Mammals > Carnivora)
Genes are placed on KEGG's reference pathway by orthology. The organism may not use every step.
Class: Genetic Information Processing > Replication and repair

Nonhomologous end joining (NHEJ) eliminates DNA double-strand breaks (DSBs) by direct ligation. NHEJ involves binding of the KU heterodimer to double-stranded DNA ends, recruitment of DNA-PKcs (MRX complex in yeast), processing of ends, and recruitment of the DNA ligase IV (LIG4)-XRCC4 complex, which brings about ligation. A recent study shows that bacteria accomplish NHEJ using just two proteins (Ku and DNA ligase), whereas eukaryotes require many factors. NHEJ repairs DSBs at all stages of the cell cycle, bringing about the ligation of two DNA DSBs without the need for sequence homology, and so is error-prone.

Genes
- XRCC6 (106979915): X-ray repair cross-complementing protein 6 isoform X1 [K10884]
- XRCC5 (106970120): X-ray repair cross-complementing protein 5 [K10885]
- DCLRE1C (106971014): protein artemis isoform X4 [K10887; EC 3.1.-.-]
- PRKDC (106982122): DNA-dependent protein kinase catalytic subunit [K06642; EC 2.7.11.1]
- POLL (106966879): DNA polymerase lambda [K03512; EC 2.7.7.7, 4.2.99.-]
- POLM (106968240): DNA-directed DNA/RNA polymerase mu isoform X1 [K03513; EC 2.7.7.7]
- DNTT (106984796): DNA nucleotidylexotransferase [K00977; EC 2.7.7.31]
- LIG4 (106976975): DNA ligase 4 [K10777; EC 6.5.1.1]
- XRCC4 (106977401): DNA repair protein XRCC4 isoform X1 [K10886]
- NHEJ1 (106970100): non-homologous end-joining factor 1 isoform X1 [K10980]
- RAD50 (106970711): DNA repair protein RAD50 isoform X1 [K10866; EC 3.6.-.-]
- MRE11 (106987033): double-strand break repair protein MRE11 isoform X1 [K10865]
- FEN1 (106986971): flap endonuclease 1 [K04799; EC 3.1.-.-]
